A KEGG organism pathway
Organism: Celeribacter indicus (Prokaryotes > Bacteria > Alphaproteobacteria > Celeribacter)
The steps and any description are KEGG's general ones. This genome's genes are matched to them by orthology.

Reaction sequence 1 (genes listed for only part of it)
1. D-Glyceraldehyde 3-phosphate + Pyruvate <=> 1-Deoxy-D-xylulose 5-phosphate. Pyruvate + D-Glyceraldehyde 3-phosphate <=> 1-Deoxy-D-xylulose 5-phosphate + CO2 (R05636, EC 2.2.1.7). Catalysed by 1-deoxy-D-xylulose-5-phosphate synthase: P73_0301.
2. 1-Deoxy-D-xylulose 5-phosphate => 2-C-Methyl-D-erythritol 4-phosphate. 2-C-Methyl-D-erythritol 4-phosphate + NADP+ <=> 1-Deoxy-D-xylulose 5-phosphate + NADPH + H+ (R05688, EC 1.1.1.267). Catalysed by 1-deoxy-D-xylulose-5-phosphate reductoisomerase: P73_2617.
3. 2-C-Methyl-D-erythritol 4-phosphate => 4-(Cytidine 5'-diphospho)-2-C-methyl-D-erythritol. Reaction R05633. No gene is listed for this step.
4. 4-(Cytidine 5'-diphospho)-2-C-methyl-D-erythritol => 2-Phospho-4-(cytidine 5'-diphospho)-2-C-methyl-D-erythritol. 4-(Cytidine 5'-diphospho)-2-C-methyl-D-erythritol + ATP <=> 2-Phospho-4-(cytidine 5'-diphospho)-2-C-methyl-D-erythritol + ADP (R05634, EC 2.7.1.148). Catalysed by 4-diphosphocytidyl-2-C-methyl-D-erythritol kinase: P73_4262.
5. 2-Phospho-4-(cytidine 5'-diphospho)-2-C-methyl-D-erythritol => 2-C-Methyl-D-erythritol 2,4-cyclodiphosphate. Reaction R05637. No gene is listed for this step.
6. 2-C-Methyl-D-erythritol 2,4-cyclodiphosphate => 1-Hydroxy-2-methyl-2-butenyl 4-diphosphate. 2-C-Methyl-D-erythritol 2,4-cyclodiphosphate + 2 Reduced ferredoxin <=> 1-Hydroxy-2-methyl-2-butenyl 4-diphosphate + H2O + 2 Oxidized ferredoxin (R08689, EC 1.17.7.1). Catalysed by (E)-4-hydroxy-3-methylbut-2-enyl-diphosphate synthase: ispG (P73_2909). Alternatively: 1-Hydroxy-2-methyl-2-butenyl 4-diphosphate + H2O + Oxidized flavodoxin <=> 2-C-Methyl-D-erythritol 2,4-cyclodiphosphate + Reduced flavodoxin (R10859, EC 1.17.7.3). Catalysed by (E)-4-hydroxy-3-methylbut-2-enyl-diphosphate synthase: ispG.
7. 1-Hydroxy-2-methyl-2-butenyl 4-diphosphate => Isopentenyl diphosphate. 1-Hydroxy-2-methyl-2-butenyl 4-diphosphate + 2 Reduced ferredoxin + 2 H+ <=> Isopentenyl diphosphate + 2 Oxidized ferredoxin + H2O (R05884, EC 1.17.7.4). Catalysed by 4-hydroxy-3-methylbut-2-en-1-yl diphosphate reductase: ispH (P73_0598).
8. Isopentenyl diphosphate <=> Dimethylallyl diphosphate. Reaction R01123. No gene is listed for this step.

Reaction sequence 2 (genes listed for only part of it)
1. Dimethylallyl diphosphate + Isopentenyl diphosphate => Geranyl diphosphate. Dimethylallyl diphosphate + Isopentenyl diphosphate <=> Diphosphate + Geranyl diphosphate (R01658, EC 2.5.1.1). Catalysed by farnesyl diphosphate synthase: P73_0300.
2. Geranyl diphosphate + Isopentenyl diphosphate => trans,trans-Farnesyl diphosphate. Geranyl diphosphate + Isopentenyl diphosphate <=> Diphosphate + trans,trans-Farnesyl diphosphate (R02003, EC 2.5.1.10). Catalysed by farnesyl diphosphate synthase: P73_0300.
3. trans,trans-Farnesyl diphosphate + Isopentenyl diphosphate => Geranylgeranyl diphosphate. Reaction R02061. No gene is listed for this step.

Further reactions
Acetyl-CoA <=> Acetoacetyl-CoA. 2 Acetyl-CoA <=> CoA + Acetoacetyl-CoA (R00238, EC 2.3.1.9). Catalysed by acetyl-CoA C-acetyltransferase: P73_4255, P73_0893.
trans-Anhydromevalonate 5-phosphate => Isopentenyl phosphate. trans-Anhydromevalonate 5-phosphate <=> Isopentenyl phosphate + CO2 (R12895, EC 4.1.1.126). Catalysed by flavin prenyltransferase: P73_0369.
1-Hydroxy-2-methyl-2-butenyl 4-diphosphate => Dimethylallyl diphosphate. Dimethylallyl diphosphate + 2 Oxidized ferredoxin + H2O <=> 1-Hydroxy-2-methyl-2-butenyl 4-diphosphate + 2 Reduced ferredoxin + 2 H+ (R08210, EC 1.17.7.4). Catalysed by 4-hydroxy-3-methylbut-2-en-1-yl diphosphate reductase: ispH.
trans,trans-Farnesyl diphosphate => di-trans,poly-cis-Undecaprenyl diphosphate. trans,trans-Farnesyl diphosphate + 8 Isopentenyl diphosphate <=> di-trans,poly-cis-Undecaprenyl diphosphate + 8 Diphosphate (R06447, EC 2.5.1.31). Catalysed by undecaprenyl diphosphate synthase: P73_2619.
trans,trans-Farnesyl diphosphate => all-trans-Octaprenyl diphosphate. trans,trans-Farnesyl diphosphate + 5 Isopentenyl diphosphate <=> all-trans-Octaprenyl diphosphate + 5 Diphosphate (R09248, EC 2.5.1.90). Catalysed by octaprenyl-diphosphate synthase: P73_4261.

Name of this pathway: Terpenoid backbone biosynthesis - Celeribacter indicus
KEGG pathway cid00900
Class: Metabolism > Metabolism of terpenoids and polyketides
